Peptidoglycan biosynthesis in Geobacillus zalihae

Class: Cell wall biogenesis. Proteins placed by automatic annotation (unreviewed entries).

Member: D-alanine--D-alanine ligase (EC 6.3.2.4). Genes: ddl (IC807_14690, A0A7H1SBF1)
  2 D-alanine + ATP = D-alanyl-D-alanine + ADP + phosphate + H(+) [RHEA:11224]
Member: UDP-N-acetylmuramate dehydrogenase (EC 1.3.1.98). Genes: murB (IC807_00365, A0A1V9CF84)
  UDP-N-acetyl-alpha-D-muramate + NADP(+) = UDP-N-acetyl-3-O-(1-carboxyvinyl)-alpha-D-glucosamine + NADPH + H(+) [RHEA:12248]
Member: glutamate racemase (EC 5.1.1.3). Genes: racE (IC807_09475, A0A1V9C8L8)
  L-glutamate = D-glutamate [RHEA:12813]
Member: UDP-N-acetylmuramoyl-L-alanine--D-glutamate ligase (EC 6.3.2.9). Genes: murD (IC807_01255, A0A1V9CSZ3)
  UDP-N-acetyl-alpha-D-muramoyl-L-alanine + D-glutamate + ATP = UDP-N-acetyl-alpha-D-muramoyl-L-alanyl-D-glutamate + ADP + phosphate + H(+) [RHEA:16429]
Member: UDP-N-acetylglucosamine 1-carboxyvinyltransferase (EC 2.5.1.7). Genes: murA (IC807_12750, A0A7H1RSP2), murA (IC807_12955, A0A7H1RSS8)
  phosphoenolpyruvate + UDP-N-acetyl-alpha-D-glucosamine = UDP-N-acetyl-3-O-(1-carboxyvinyl)-alpha-D-glucosamine + phosphate [RHEA:18681]
Member: UDP-N-acetylmuramate--L-alanine ligase (EC 6.3.2.8). Genes: murC (IC807_10250, A0A1V9CN39)
  UDP-N-acetyl-alpha-D-muramate + L-alanine + ATP = UDP-N-acetyl-alpha-D-muramoyl-L-alanine + ADP + phosphate + H(+) [RHEA:23372]
Member: UDP-N-acetylmuramoyl-L-alanyl-D-glutamate--2,6-diaminopimelate ligase (EC 6.3.2.13). Genes: murE (IC807_01240, A0A1V9CTA7)
  UDP-N-acetyl-alpha-D-muramoyl-L-alanyl-D-glutamate + meso-2,6-diaminopimelate + ATP = UDP-N-acetyl-alpha-D-muramoyl-L-alanyl-gamma-D-glutamyl-meso-2,6-diaminopimelate + ADP + phosphate + H(+) [RHEA:23676]
Member: UDP-N-acetylmuramoyl-tripeptide--D-alanyl-D-alanine ligase (EC 6.3.2.10). Genes: murF (IC807_14695, A0A7H1RTM4)
  D-alanyl-D-alanine + UDP-N-acetyl-alpha-D-muramoyl-L-alanyl-gamma-D-glutamyl-meso-2,6-diaminopimelate + ATP = UDP-N-acetyl-alpha-D-muramoyl-L-alanyl-gamma-D-glutamyl-meso-2,6-diaminopimeloyl-D-alanyl-D-alanine + ADP + phosphate + H(+) [RHEA:28374]
Member: phospho-N-acetylmuramoyl-pentapeptide-transferase (EC 2.7.8.13). Genes: mraY (IC807_01250, A0A1V9C5T4)
  UDP-N-acetyl-alpha-D-muramoyl-L-alanyl-gamma-D-glutamyl-meso-2,6-diaminopimeloyl-D-alanyl-D-alanine + di-trans,octa-cis-undecaprenyl phosphate = di-trans,octa-cis-undecaprenyl diphospho-N-acetyl-alpha-D-muramoyl-L-alanyl-D-glutamyl-meso-2,6-diaminopimeloyl-D-alanyl-D-alanine + UMP [RHEA:28386]
Member: undecaprenyldiphospho-muramoylpentapeptide beta-N-acetylglucosaminyltransferase (EC 2.4.1.227). Genes: murG (IC807_14670, A0A7H1RTL9)
  di-trans,octa-cis-undecaprenyl diphospho-N-acetyl-alpha-D-muramoyl-L-alanyl-D-glutamyl-meso-2,6-diaminopimeloyl-D-alanyl-D-alanine + UDP-N-acetyl-alpha-D-glucosamine = di-trans,octa-cis-undecaprenyl diphospho-[N-acetyl-alpha-D-glucosaminyl-(1->4)]-N-acetyl-alpha-D-muramoyl-L-alanyl-D-glutamyl-meso-2,6-diaminopimeloyl-D-alanyl-D-alanine + UDP + H(+) [RHEA:31227]
Other members. Genes: IC807_01230 (A0A1V9C5W3), IC807_07855 (A0A1V9C6V3), IC807_13555 (A0A1V9CI35), IC807_08430 (A0A1V9CT34), IC807_12435 (A0A7H1RSJ4), IC807_01235 (A0A7H1RVR4), IC807_07665 (A0A7H1RYX2), IC807_15975 (A0A7H1SBY6)
